Organism: Candidatus Methylopumilus turicensis. Proteins placed by automatic annotation (unreviewed entries).

Sub-pathway: L-cysteine from L-serine
Step 2 of 2: cysteine synthase (EC 2.5.1.47). Genes: cysM (BN1209_0654, A0A0B7IZ75)
  O-acetyl-L-serine + hydrogen sulfide = L-cysteine + acetate [RHEA:14829]

Pathway: L-cysteine biosynthesis (amino-acid biosynthesis) in Candidatus Methylopumilus turicensis.
